Streptococcus agalactiae TFJ0901
================================

Carbohydrate-active enzymes of this genome, by CAZy family (locus or protein name [GenBank protein]).
Taxonomy ID: 1311
Lineage: cellular organisms; Bacteria; Bacillati; Bacillota; Bacilli; Lactobacillales; Streptococcaceae; Streptococcus
Glycoside Hydrolases (GH) in 19 proteins; GlycosylTransferases (GT) in 35 proteins; Polysaccharide Lyases (PL) in 2 proteins; Carbohydrate Esterases (CE) in 3 proteins; Carbohydrate-Binding Modules (CBM) in 9 proteins

GH1 (2): DNK17_07580 [AZL56191.1]; DNK17_08970 [AZL56871.1]
GH2 (1): DNK17_07100 [AZL56103.1]
GH3 (1): DNK17_07140 [AZL56109.1]
GH13 (3): DNK17_01825 [AZL55240.1]; DNK17_04360 (TreC) [AZL55640.1]; DNK17_07160 [AZL56113.1]
GH23 (1): DNK17_08815 [AZL56423.1]
GH25 (1): DNK17_07405 [AZL56158.1]
GH32 (1): DNK17_00850 [AZL55060.1]
GH33 (1): DNK17_01865 [AZL55248.1]
GH36 (1): DNK17_05815 [AZL55880.1]
GH73 (2): DNK17_03795 [AZL55538.1]; DNK17_01760 [AZL55227.1]
GH73+CBM50 (1): DNK17_06745 [AZL56045.1]
GH77 (1): DNK17_10385 (MalQ) [AZL56707.1]
GT1 (3): DNK17_09320 (fragment) [AZL56514.1]; DNK17_06965 [AZL56081.1]; DNK17_09315 (fragment) [AZL56513.1]
GT2 (11): DNK17_09305 [AZL56511.1]; DNK17_10260 (fragment) [AZL56883.1]; DNK17_10265 [AZL56685.1]; DNK17_10465 [AZL56722.1]; DNK17_00150 [AZL54927.1]; DNK17_10295 [AZL56691.1]; DNK17_05630 [AZL55849.1]; DNK17_10300 [AZL56692.1]; DNK17_09300 [AZL56510.1]; DNK17_10575 [AZL56744.1]; DNK17_10245 [AZL56682.1]
GT4 (5): DNK17_07170 [AZL56115.1]; DNK17_07165 [AZL56114.1]; DNK17_10240 [AZL56681.1]; DNK17_10305 [AZL56884.1]; DNK17_10430 (GtfA) [AZL56716.1]
GT5 (1): DNK17_07900 (GlgA) [AZL56253.1]
GT8 (5): DNK17_07685 [AZL56212.1]; DNK17_10470 [AZL56723.1]; DNK17_10475 [AZL56724.1]; DNK17_10480 [AZL56725.1]; DNK17_10425 (GtfB) [AZL56715.1]
GT28 (1): DNK17_06025 [AZL55919.1]
GT35 (1): DNK17_10380 (GlgP) [AZL56706.1]
GT51 (3): DNK17_04185 [AZL55607.1]; DNK17_04955 [AZL55733.1]; DNK17_02480 [AZL55350.1]
GT100 (1): DNK17_09295 [AZL56509.1]
GT101 (1): DNK17_10460 [AZL56721.1]
GT113 (1): DNK17_10485 [AZL56726.1]
GT119 (2): DNK17_07430 [AZL56163.1]; DNK17_06460 [AZL55997.1]
PL12 (1): DNK17_01735 (fragment) [AZL55223.1]
CE4 (1): DNK17_07740 [AZL56223.1]
CE7 (1): DNK17_03425 [AZL55488.1]
CE9 (1): DNK17_04795 (NagA) [AZL55701.1]
CBM41+CBM41+CBM48+GH13 (1): DNK17_09550 [AZL56558.1]
CBM41+CBM48+GH13 (1): DNK17_07880 (PulA) [AZL56249.1]
CBM48+GH13 (1): DNK17_07885 [AZL56250.1]
CBM50 (2): DNK17_03380 [AZL55479.1]; DNK17_02900 [AZL55426.1]
CBM70+PL8 (1): DNK17_09455 [AZL56540.1]